Organism: Hordeum vulgare
Source: MapMan bin assignment (PLAZA 5.0)

Genes assigned to this bin (1):
- Horvu_MOREX_4H01G399300

MapMan bin: Phytohormone action > strigolactone > perception and signal transduction > receptor protein (D14)
Identifier: 11.9.2.1
Parent bin: Phytohormone action > strigolactone > perception and signal transduction
